Photosynthesis > photophosphorylation > chlororespiration > NADH dehydrogenase-like (NDH) complex > membrane subcomplex M > component NdhE
Medicago truncatula, MapMan bin assignment (PLAZA 5.0)

Identifier: 1.1.8.1.1.5
Parent bin: Photosynthesis > photophosphorylation > chlororespiration > NADH dehydrogenase-like (NDH) complex > membrane subcomplex M

Genes assigned to this bin (3):
- Medtr5g063410
- Medtr4g006110
- Medtr7g021710
